Pathway: Phosphonate and phosphinate metabolism - Oceanimonas sp. GK1
KEGG pathway oce00440
Organism: Oceanimonas sp. GK1 (Prokaryotes > Bacteria > other Gammaproteobacteria > Oceanimonas)
Projected from a reference pathway through KEGG orthologs, so not all of it need apply to this organism.
Class: Metabolism > Metabolism of other amino acids

[Reactions]
Phosphonoacetaldehyde => Acetaldehyde. Phosphonoacetaldehyde + H2O <=> Acetaldehyde + Orthophosphate (R00747, EC 3.11.1.1). Catalysed by phosphonoacetaldehyde hydrolase: GU3_01360.
2-Aminoethylphosphonate => Phosphonoacetaldehyde. 2-Aminoethylphosphonate + Pyruvate <=> Phosphonoacetaldehyde + L-Alanine (R04152, EC 2.6.1.37). Catalysed by 2-aminoethylphosphonate-pyruvate transaminase: GU3_01365.
